Acarbose and validamycin biosynthesis - Herminiimonas arsenicoxydans
KEGG pathway har00525
Organism: Herminiimonas arsenicoxydans (Prokaryotes > Bacteria > Betaproteobacteria > Herminiimonas)
Genes are placed on KEGG's reference pathway by orthology. The organism may not use every step.
Class: Metabolism > Biosynthesis of other secondary metabolites

Reactions
  D-Glucose 1-phosphate => dTDP-glucose. dTTP + D-Glucose 1-phosphate <=> Diphosphate + dTDP-glucose (R02328, EC 2.7.7.24). Catalysed by glucose-1-phosphate thymidylyltransferase: rfbA (HEAR1153).
  dTDP-glucose => dTDP-4-oxo-6-deoxy-D-glucose. dTDP-glucose <=> dTDP-4-oxo-6-deoxy-D-glucose + H2O (R06513, EC 4.2.1.46). Catalysed by dTDP-glucose 4,6-dehydratase: rfbB (HEAR1152).
